LPS core biosynthesis in Mucisphaera calidilacus

Class: Bacterial outer membrane biogenesis. Proteins placed by automatic annotation (unreviewed entries).

Member: lipid IVA 3-deoxy-D-manno-octulosonic acid transferase (EC 2.4.99.12). Genes: waaA (Pan265_23600, A0A518BZU7)
  lipid IVA (E. coli) + CMP-3-deoxy-beta-D-manno-octulosonate = alpha-Kdo-(2->6)-lipid IVA (E. coli) + CMP + H(+) [RHEA:28066]
